(R)-pantothenate biosynthesis in Stackebrandtia nassauensis DSM 44728

Class: Cofactor biosynthesis. Proteins placed by automatic annotation (unreviewed entries).

Sub-pathway: (R)-pantoate from 3-methyl-2-oxobutanoate
Step 1 of 2: 3-methyl-2-oxobutanoate hydroxymethyltransferase (EC 2.1.2.11). Genes: panB (Snas_4826, D3Q8M5)
  (6R)-5,10-methylene-5,6,7,8-tetrahydrofolate + 3-methyl-2-oxobutanoate + H2O = 2-dehydropantoate + (6S)-5,6,7,8-tetrahydrofolate [RHEA:11824]
Step 2 of 2: 2-dehydropantoate 2-reductase (EC 1.1.1.169). Genes: Snas_3493 (D3PVP2), Snas_4116 (D3Q117)
  (R)-pantoate + NADP(+) = 2-dehydropantoate + NADPH + H(+) [RHEA:16233]

Sub-pathway: beta-alanine from L-aspartate
Step 1 of 1: aspartate 1-decarboxylase (EC 4.1.1.11). Genes: panD (Snas_0089, D3Q0E6), panD (Snas_0195, D3Q1R6)
  L-aspartate + H(+) = beta-alanine + CO2 [RHEA:19497]

Sub-pathway: (R)-pantothenate from (R)-pantoate and beta-alanine
Step 1 of 1: pantoate--beta-alanine ligase (AMP-forming) (EC 6.3.2.1). Genes: panC (Snas_0090, D3Q0E7)
  (R)-pantoate + beta-alanine + ATP = (R)-pantothenate + AMP + diphosphate + H(+) [RHEA:10912]
